S-adenosyl-L-methionine biosynthesis in Anaerococcus prevotii DSM 20548

Class: Amino-acid biosynthesis. Proteins placed by automatic annotation (unreviewed entries).

Sub-pathway: S-adenosyl-L-methionine from L-methionine
Step 1 of 1: methionine adenosyltransferase (EC 2.5.1.6). Genes: metK (Apre_0177, C7RFG8)
  L-methionine + ATP + H2O = S-adenosyl-L-methionine + phosphate + diphosphate [RHEA:21080]
